Organism: Dioscorea dumetorum
Source: MapMan bin assignment (PLAZA 5.0)

Genes assigned to this bin (1):
- DDU506G0149

MapMan bin: RNA processing > organelle machinery > pre-mRNA splicing > plastidial RNA splicing > group-II intron splicing > splicing factor (PBF2)
Identifier: 16.11.4.1.1.12
Parent bin: RNA processing > organelle machinery > pre-mRNA splicing > plastidial RNA splicing > group-II intron splicing
